Thiamine metabolism - Metamycoplasma salivarium
KEGG pathway msai00730
Organism: Metamycoplasma salivarium (Prokaryotes > Bacteria > Mycoplasmatota > Metamycoplasma)
The steps and any description are KEGG's general ones. This genome's genes are matched to them by orthology.
Class: Metabolism > Metabolism of cofactors and vitamins

Reactions
  Adenylyl-[sulfur-carrier protein] => Thiocarboxy-[sulfur-carrier protein]. [Enzyme]-S-sulfanylcysteine + Adenylyl-[sulfur-carrier protein] + Reduced acceptor <=> AMP + Thiocarboxy-[sulfur-carrier protein] + [Enzyme]-cysteine + Acceptor (R07461, EC 2.8.1.4). Catalysed by tRNA uracil 4-sulfurtransferase: thiI_2 (NCTC10113_01471).
  Thiamin monophosphate => Thiamine. Thiamin monophosphate + H2O <=> Thiamine + Orthophosphate (R02135, EC 3.1.3.100). Catalysed by ribosome biogenesis GTPase / thiamine phosphate phosphatase: engC (NCTC10113_01392).
  Thiamin diphosphate => Thiamin monophosphate. Thiamin diphosphate + H2O <=> Thiamin monophosphate + Orthophosphate (R00615, EC 3.6.1.-). Catalysed by ribosome biogenesis GTPase / thiamine phosphate phosphatase: engC.
  Thiamin diphosphate => Thiamin triphosphate. Thiamin diphosphate + ADP <=> Thiamin triphosphate + AMP (R11319, EC 2.7.4.3). Catalysed by adenylate kinase: adk_2 (NCTC10113_00961).
